Organism: Pseudomonas segetis. Proteins placed by automatic annotation (unreviewed entries).

Sub-pathway: menaquinol from 1,4-dihydroxy-2-naphthoate
Step 2 of 2: demethylmenaquinone methyltransferase (EC 2.1.1.163); 2-methoxy-6-polyprenyl-1,4-benzoquinol methylase (EC 2.1.1.201). Genes: ubiE (SAMN05216255_2383, A0A239DR25)
  a 2-demethylmenaquinol + S-adenosyl-L-methionine = a menaquinol + S-adenosyl-L-homocysteine + H(+) [RHEA:42640]
  a 2-methoxy-6-(all-trans-polyprenyl)benzene-1,4-diol + S-adenosyl-L-methionine = a 5-methoxy-2-methyl-3-(all-trans-polyprenyl)benzene-1,4-diol + S-adenosyl-L-homocysteine + H(+) [RHEA:28286]

Pathway: menaquinone biosynthesis (quinol/quinone metabolism) in Pseudomonas segetis.
